L-threonine biosynthesis in Jejuia pallidilutea

Class: Amino-acid biosynthesis. Proteins placed by automatic annotation (unreviewed entries).

Sub-pathway: L-threonine from L-aspartate
Step 1 of 5: aspartate kinase (EC 2.7.2.4). Genes: JCM19538_2427 (A0A090VMN7), JCM19538_2275 (A0A098LNJ0)
  L-aspartate + ATP = 4-phospho-L-aspartate + ADP [RHEA:23776]
Step 1 of 5: aspartate kinase (EC 2.7.2.4); homoserine dehydrogenase (EC 1.1.1.3). Genes: JCM19538_2539 (A0A090VMY7), JCM19538_459 (A0A090WI12)
  L-aspartate + ATP = 4-phospho-L-aspartate + ADP [RHEA:23776]
  L-homoserine + NAD(+) = L-aspartate 4-semialdehyde + NADH + H(+) [RHEA:15757]
  L-homoserine + NADP(+) = L-aspartate 4-semialdehyde + NADPH + H(+) [RHEA:15761]
Step 2 of 5: aspartate-semialdehyde dehydrogenase (EC 1.2.1.11). Genes: asd (JCM19538_1953, A0A090VZH4)
  L-aspartate 4-semialdehyde + phosphate + NADP(+) = 4-phospho-L-aspartate + NADPH + H(+) [RHEA:24284]
Step 4 of 5: homoserine kinase (EC 2.7.1.39). Genes: thrB (JCM19538_458, A0A090WD35)
  L-homoserine + ATP = O-phospho-L-homoserine + ADP + H(+) [RHEA:13985]
Step 5 of 5: threonine synthase (EC 4.2.3.1). Genes: JCM19538_457 (A0A098LWB1)
  O-phospho-L-homoserine + H2O = L-threonine + phosphate [RHEA:10840]
